A KEGG organism pathway
Organism: Oncorhynchus masou masou (cherry salmon) (Eukaryotes > Animals > Fishes > other Teleostei)
Projected from a reference pathway through KEGG orthologs, so not all of it need apply to this organism.

[Reaction sequence 1 (genes listed for only part of it)]
Step 1: UDP-glucose <=> UDP-glucuronate. UDP-glucose + H2O + 2 NAD+ <=> UDP-glucuronate + 2 NADH + 2 H+ (R00286, EC 1.1.1.22). Catalysed by UDPglucose 6-dehydrogenase: 135506614, ugdh (135533625), 135544170, 135550315.
Step 2: UDP-glucuronate <=> beta-D-Glucuronoside. UDP-glucuronate + ROH <=> UDP + beta-D-Glucuronoside (R01383, EC 2.4.1.17). Catalysed by glucuronosyltransferase: 135504086, 135504103, 135504810, 135508946, 135508947, 135510528, 135516392, 135517493, 135528127, 135531268, 135539240, 135539347, ugt5g2 (135543778), 135547190, 135547318, 135547849, 135548044, 135548184, 135548194, 135548206, 135548232, 135548239, 135548475, 135551100, 135551101, 135558301.
Step 3: beta-D-Glucuronoside => D-Glucuronate. H2O + beta-D-Glucuronoside <=> D-Glucuronate + Alcohol (R01478, EC 3.2.1.31). Catalysed by beta-glucuronidase: 135531990, 135548755; klotho: kl (135551080).
Step 4: D-Glucuronate <=> L-Gulonate. L-Gulonate + NADP+ <=> D-Glucuronate + NADPH + H+ (R01481, EC 1.1.1.2). Catalysed by alcohol dehydrogenase (NADP+): 135514001, akr1a1b (135556204).
Step 5: L-Gulonate <=> 3-Dehydro-L-gulonate. L-Gulonate + NAD+ <=> 3-Dehydro-L-gulonate + NADH + H+ (R02640, EC 1.1.1.45). Catalysed by L-gulonate 3-dehydrogenase: cryl1 (135519177).
Step 6: 3-Dehydro-L-gulonate <=> L-Xylulose. Reaction R01905. No gene is listed for this step.
Step 7: L-Xylulose <=> Xylitol. Xylitol + NADP+ <=> L-Xylulose + NADPH + H+ (R01904, EC 1.1.1.10). Catalysed by L-xylulose reductase: dcxr (135523616).
Step 8: Xylitol <=> D-Xylulose. Xylitol + NAD+ <=> D-Xylulose + NADH + H+ (R01896, EC 1.1.1.14). Catalysed by L-iditol 2-dehydrogenase: 135504363, 135547951.
Step 9: D-Xylulose <=> D-Xylulose 5-phosphate. ATP + D-Xylulose <=> ADP + D-Xylulose 5-phosphate (R01639, EC 2.7.1.17). Catalysed by xylulokinase: xylb (135517300).

[Further reactions]
  D-Glucose 1-phosphate => UDP-glucose. UTP + D-Glucose 1-phosphate <=> Diphosphate + UDP-glucose (R00289, EC 2.7.7.9). Catalysed by UTP--glucose-1-phosphate uridylyltransferase: 135522319, 135536549, 135539379.
  D-Glucuronate <=> D-Glucuronate 1-phosphate. ATP + D-Glucuronate <=> ADP + D-Glucuronate 1-phosphate (R01476, EC 2.7.1.43). Catalysed by glucuronokinase: gkup (135546299).
  Xylitol <=> D-Xylose. Xylitol + NADP+ <=> D-Xylose + NADPH + H+ (R01431, EC 1.1.1.21). Catalysed by aldehyde reductase: 135514775.
  D-Xylose => D-Xylonolactone. D-Xylose + NADP+ <=> D-Xylonolactone + NADPH + H+ (R01430, EC 1.1.1.179). Catalysed by dihydrodiol dehydrogenase / D-xylose 1-dehydrogenase (NADP): 135519288, dhdh.2 (135548290), dhdh.1 (135558560).
  D-Xylose <=> D-Xylulose (R01432, EC 5.3.1.5). Catalysed by xylose isomerase: 135522102.
  D-Ribulose 5-phosphate <=> D-Xylulose 5-phosphate (R01529, EC 5.1.3.1). Catalysed by ribulose-phosphate 3-epimerase: rpe (135519138).
  D-Ribulose <=> D-Ribulose 5-phosphate. ATP + D-Ribulose <=> ADP + D-Ribulose 5-phosphate (R01526, EC 2.7.1.47). Catalysed by D-ribulokinase: fggy (135512046).
  L-Arabitol <=> L-Arabinose. L-Arabitol + NAD+ <=> L-Arabinose + NADH + H+ (R01758, EC 1.1.1.21). Catalysed by aldehyde reductase: 135514775.
  L-Arabitol <=> L-Arabinose. L-Arabitol + NADP+ <=> L-Arabinose + NADPH + H+ (R01759, EC 1.1.1.21). Catalysed by aldehyde reductase: 135514775.
  D-Ribitol 5-phosphate <=> CDP-ribitol. CTP + D-Ribitol 5-phosphate <=> Diphosphate + CDP-ribitol (R02921, EC 2.7.7.40). Catalysed by D-ribitol-5-phosphate cytidylyltransferase: 135519674, crppa (135522320).

This pathway is Pentose and glucuronate interconversions - Oncorhynchus masou masou (cherry salmon).
KEGG pathway omm00040
Class: Metabolism > Carbohydrate metabolism

[Modules complete in this genome]
  Glucuronate pathway (uronate pathway) (M00014)
